# Hepatocellular carcinoma - Oryctolagus cuniculus (rabbit)
KEGG pathway ocu05225
Organism: Oryctolagus cuniculus (rabbit) (Eukaryotes > Animals > Mammals > Lagomorpha)
Derived from the reference map by orthology, which does not show that the pathway is active here.
Class: Human Diseases > Cancer: specific types

Hepatocellular carcinoma (HCC) is a major type of primary liver cancer and one of the rare human neoplasms etiologically linked to viral factors. It has been shown that, after HBV/HCV infection and alcohol or aflatoxin B1 exposure, genetic and epigenetic changes occur. The recurrent mutated genes were found to be highly enriched in multiple key driver signaling processes, including telomere maintenance, TP53, cell cycle regulation, the Wnt/beta-catenin pathway (CTNNB1 and AXIN1), the phosphatidylinositol-3 kinase (PI3K)/AKT/mammalian target of rapamycin (mTOR) pathway. Recent studies using whole-exome sequencing have revealed recurrent mutations in new driver genes involved in the chromatin remodelling (ARID1A and ARID2) and the oxidative stress (NFE2L2) pathways.

## Interactions and regulation (reference wiring, genes placed by orthology)
- Key: -> activation, -| inhibition, => induced expression, =| repressed expression, --- binding, -+- dissociation, ..> indirect effect, -/- lost interaction, ... state change.
- TGFA -> EGFR
- EGFR -> SHC1/SHC3/SHC4; PIK3CA group (PIK3CA, PIK3CB, PIK3CD, PIK3R3, PIK3R1)
- EGFR -> PLCG1/PLCG2 (indirect effect)
- SHC1/SHC3/SHC4 -> GRB2
- GRB2 -> SOS2/SOS1
- SOS2/SOS1 -> HRAS group (HRAS, KRAS, NRAS, 127489236 [KRAS])
- HRAS group -> ARAF/BRAF/RAF1
- ARAF/BRAF/RAF1 -> MAP2K1/127489461 [MAP2K1] (phosphorylation)
- MAP2K1/127489461 [MAP2K1] -> MAPK1/MAPK3 (phosphorylation)
- PLCG1/PLCG2 -> D-myo-Inositol 1,4,5-trisphosphate; Diacylglycerol
- Diacylglycerol -> PRKCA/PRKCB/PRKCG
- PRKCA/PRKCB/PRKCG -> ELK1
- PIK3CA group -> Phosphatidylinositol-3,4,5-trisphosphate
- Phosphatidylinositol-3,4,5-trisphosphate -> AKT2/AKT3/AKT1
- AKT2/AKT3/AKT1 -> MTOR (indirect effect)
- AKT2/AKT3/AKT1 -| BAD
- BAD -| BCL2L1
- MTOR -> RPS6KB1/RPS6KB2
- Calcium cation -> PRKCA/PRKCB/PRKCG
- RB1 -/- E2F1 group (E2F1, E2F2, E2F3, 127489175 [transcription factor E2F1])
- IGF2 -> IGF1R
- IGF1R -> SHC1/SHC3/SHC4; PIK3CA group
- PTEN -/- Phosphatidylinositol-3,4,5-trisphosphate
- TP53 -/- CDKN1A; GADD45A/GADD45G; BAX; BAK1; DDB2; POLK
- 100340625 [CDKN2A] -/- CDK4/CDK6
- CDK4/CDK6 phosphorylates RB1
- RB1 -+- E2F1 group
- TGFB1 group (TGFB1, TGFB2, TGFB3, 100352301 [TGFB1], 103345448 [TGFB1]) -> the complex of TGFBR1 + TGFBR2
- the complex of TGFBR1 + TGFBR2 -/- SMAD2/SMAD3
- SMAD2/SMAD3 --- SMAD4
- WNT1 group (WNT1, WNT2, WNT2B, WNT3, WNT3A, WNT4, WNT5A, WNT5B, WNT6, WNT7A, WNT8A, WNT8B, WNT9A, WNT9B, WNT10B, WNT10A, WNT11, WNT16) -> the complex of LRP5/LRP6 + FZD1 group (FZD1, FZD7, FZD2, FZD3, FZD4, FZD5, FZD8, FZD6, FZD9)
- FZD1 group -> DVL2/DVL3/DVL1
- DVL2/DVL3/DVL1 --- FRAT1/FRAT2
- DVL2/DVL3/DVL1 -| GSK3B
- Superoxide -| KEAP1
- KEAP1 -| NFE2L2
- Acrolein -| KEAP1
- Hydroperoxyl radical -| KEAP1
- 4-Hydroxynonenal -| KEAP1
- the complex of AXIN1/AXIN2 + APC/APC2/103346018 [APC] + GSK3B -| the complex of CSNK1A1 group (CSNK1A1, 100337904 [CSNK1A], 100345503 [CSNK1A], 100348581 [CSNK1A], 100352479 [CSNK1A], 100356196 [CSNK1A]) + CTNNB1 (phosphorylation)
- Hydrogen peroxide -| KEAP1
- Nitric oxide -| KEAP1
- CTNNB1 -> TCF7 group (TCF7, TCF7L1, TCF7L2, LEF1)
- TCF7 group => MYC
- Hydroxyl radical -| KEAP1
- NFE2L2 => HMOX1; NQO1; MGST3 group (MGST3, GSTM2, GSTO2, MGST1, GSTT4, GSTA4, GSTO1, GSTM3, GSTM4, MGST2, GSTP1, 100328910 [GST], 100328911 [GST], 100338194 [GST], 100338449 [GST], 100339996 [GST], 100340711 [GST], 100341104 [GST], 100353174 [GST], 100353428 [GST], 100353681 [GST], 100353927 [GST], 100354186 [GST], 100354436 [GST], 100357148 [GST], 100357917 [GST], 127490035 [GST]); TXNRD2 group (TXNRD2, TXNRD1, TXNRD3, 108176675 [TXNRD])
- HGF -> MET
- MET -> GRB2; GAB1
- GAB1 -> PIK3CA group
- AKT2/AKT3/AKT1 -| BAD (phosphorylation)
- the complex of ARID1A/ARID1B + ACTB/100008822 [ACTB_G1]/100341037 [ACTB_G1] + PHF10 group (PHF10, DPF3, DPF1, 100345555 [BAF45A]) + ACTL6A/ACTL6B + SMARCD1/SMARCD3/SMARCD2 + SMARCE1/100353758 [SMARCE1] --- the complex of SMARCB1 + SMARCC1/SMARCC2/100343712 [SMARCC] + SMARCA4
- the complex of SMARCB1 + SMARCC1/SMARCC2/100343712 [SMARCC] + SMARCA4 --- the complex of ARID2 + PBRM1 + SMARCE1/100353758 [SMARCE1] + BRD7 + ACTB/100008822 [ACTB_G1]/100341037 [ACTB_G1] + ACTL6A/ACTL6B + SMARCD1/SMARCD3/SMARCD2 + PHF10 group

## Genes
- TGFB1 (100008645): transforming growth factor beta-1 [K13375]
- EGFR (100008806): epidermal growth factor receptor [K04361; EC 2.7.10.1]
- 100008822: actin beta/gamma 1 [K05692]
- BCL2L1 (100008875): BCL2 like 1 [K04570]
- MGST3 (100008879): microsomal glutathione S-transferase 3 [K00799; EC 2.5.1.18]
- HMOX1 (100008919): heme oxygenase 1 [K00510; EC 1.14.14.18]
- WNT11 (100009030): Wnt family member 11 [K01384]
- WNT3 (100009033): Wnt family member 3 [K00312]
- CDK4 (100009039): cyclin dependent kinase 4 [K02089; EC 2.7.11.22]
- CDK6 (100009040): cyclin dependent kinase 6 [K02091; EC 2.7.11.22]
- GSTM2 (100009073): glutathione S-transferase mu 2 (muscle) [K00799; EC 2.5.1.18]
- PRKCG (100009102): protein kinase [K19663; EC 2.7.11.13]
- CSNK1A1 (100009227): casein kinase 1 alpha 1 [K08957; EC 2.7.11.1]
- RPS6KB1 (100009260): ribosomal protein S6 kinase B1 [K04688; EC 2.7.11.1]
- ACTB (100009272): actin beta [K05692]
- TP53 (100009292): tumor protein p53 [K04451]
- MAP2K1 (100009316): mitogen-activated protein kinase kinase 1 [K04368; EC 2.7.12.2]
- TGFB2 (100009371): transforming growth factor beta 2 [K13376]
- WNT5A (100009381): Wnt family member 5A [K00444]
- TGFA (100009482): transforming growth factor alpha [K08774]
- LRP5 (100009566): LDL receptor related protein 5 [K03068]
- PRKCB (100037719): protein kinase [K19662; EC 2.7.11.13]
- PRKCA (100037720): protein kinase [K02677; EC 2.7.11.13]
- CTNNB1 (100125985): catenin beta 1 [K02105]
- MET (100126565): MET proto-oncogene, receptor tyrosine kinase [K05099; EC 2.7.10.1]
- WNT2 (100126569): Wnt family member 2 [K00182]
- IGF1R (100144342): insulin like growth factor 1 receptor [K05087; EC 2.7.10.1]
- WNT4 (100303773): Wnt family member 4 [K00408]
- HGF (100316908): hepatocyte growth factor [K05460]
- MYC (100327265): v-myc avian myelocytomatosis viral oncogene homolog [K04377]
- IGF2 (100328792): insulin-like growth factor 2 (somatomedin A) [K13769]
- 100328910: glutathione S-transferase alpha I [K00799; EC 2.5.1.18]
- 100328911: glutathione S-transferase Yc [K00799; EC 2.5.1.18]
- PIK3CA (100337822): phosphatidylinositol-4,5-bisphosphate 3-kinase catalytic subunit alpha [K00922; EC 2.7.1.153]
- 100337904: casein kinase I-like [K08957; EC 2.7.11.1]
- 100338194: glutathione S-transferase theta-1 [K00799; EC 2.5.1.18]
- 100338449: glutathione S-transferase theta-2B [K00799; EC 2.5.1.18]
- ACTL6A (100338581): actin like 6A [K11340]
- SMARCE1 (100338684): SWI/SNF-related matrix-associated actin-dependent regulator of chromatin subfamily E member 1 [K11651]
- TCF7 (100339216): transcription factor 7 (T-cell specific, HMG-box) [K02620]
- SMARCD1 (100339222): SWI/SNF-related matrix-associated actin-dependent regulator of chromatin subfamily D [K11650]
- DVL2 (100339336): dishevelled segment polarity protein 2 [K02353]
- FZD3 (100339544): frizzled class receptor 3 [K02329]
- AXIN2 (100339765): axin 2 [K04385]
- GSTO2 (100339842): glutathione S-transferase omega-2 [K00799; EC 2.5.1.18]
- 100339996: glutathione S-transferase Mu 1-like [K00799; EC 2.5.1.18]
- PLCG2 (100340139): phospholipase [K05859; EC 3.1.4.11]
- ARAF (100340437): A-Raf proto-oncogene, serine/threonine kinase [K08845; EC 2.7.11.1]
- TCF7L1 (100340471): transcription factor 7 like 1 [K04490]
- 100340625: cyclin-dependent kinase inhibitor 2A [K06621]
- 100340711: glutathione S-transferase theta-1-like [K00799; EC 2.5.1.18]
- MGST1 (100340829): microsomal glutathione S-transferase 1 [K00799; EC 2.5.1.18]
- ELK1 (100340952): ELK1, ETS transcription factor [K04375]
- GSTT4 (100340967): glutathione S-transferase theta-4 [K00799; EC 2.5.1.18]
- 100341037: actin beta/gamma 1 [K05692]
- 100341104: glutathione S-transferase Yc [K00799; EC 2.5.1.18]
- GSTA4 (100341622): glutathione S-transferase A4 [K00799; EC 2.5.1.18]
- BAK1 (100342046): BCL2 antagonist/killer 1 [K14021]
- FZD4 (100342099): frizzled class receptor 4 [K02354]
- GSTP1 (100342268): glutathione S-transferase pi 1 [K23790; EC 2.5.1.18]
- SMAD4 (100342294): SMAD family member 4 [K04501]
- GRB2 (100342500): growth factor receptor bound protein 2 [K04364]
- SHC1 (100342812): SHC adaptor protein 1 [K06279]
- AKT2 (100342852): AKT serine/threonine kinase 2 [K04456; EC 2.7.11.1]
- WNT8A (100342870): Wnt family member 8A [K00714]
- 100343712: SWI/SNF-related matrix-associated actin-dependent regulator of chromatin subfamily C [K11649]
- NQO1 (100343715): NAD(P)H quinone dehydrogenase 1 [K00355; EC 1.6.5.2]
- NRAS (100344241): neuroblastoma RAS viral oncogene homolog [K07828]
- ARID1A (100344334): AT-rich interactive domain-containing protein 1A isoform X1 [K11653]
- TGFBR2 (100344335): transforming growth factor beta receptor 2 [K04388; EC 2.7.11.30]
- FZD6 (100344394): frizzled class receptor 6 [K02376]
- DPF3 (100344508): zinc finger protein neuro-d4/cer-d4 [K22198]
- PIK3CB (100345181): phosphatidylinositol-4,5-bisphosphate 3-kinase catalytic subunit beta [K00922; EC 2.7.1.153]
- PIK3R3 (100345250): phosphatidylinositol 3-kinase regulatory subunit gamma [K02649]
- 100345503: casein kinase I-like [K08957; EC 2.7.11.1]
- 100345555: BRG1-associated factor 45A [K22197]
- SMARCD3 (100345769): SWI/SNF-related matrix-associated actin-dependent regulator of chromatin subfamily D [K11650]
- FZD9 (100345803): frizzled class receptor 9 [K02842]
- TGFBR1 (100345812): transforming growth factor beta receptor 1 [K04674; EC 2.7.11.30]
- GAB1 (100346125): GRB2 associated binding protein 1 [K09593]
- SMAD3 (100346303): SMAD family member 3 [K23605]
- E2F2 (100346379): transcription factor E2F2 [K09389]
- SOS2 (100346391): SOS Ras/Rho guanine nucleotide exchange factor 2 [K03099]
- KEAP1 (100346935): kelch like ECH associated protein 1 [K10456]
- MAPK1 (100347345): mitogen-activated protein kinase 1 [K04371; EC 2.7.11.24]
- RAF1 (100347407): Raf-1 proto-oncogene, serine/threonine kinase [K04366; EC 2.7.11.1]
- SMARCA4 (100347453): SWI/SNF-related matrix-associated actin-dependent regulator of chromatin subfamily A member 2/4 [K11647; EC 5.6.2.-]
- KRAS (100347487): KRAS proto-oncogene, GTPase [K07827]
- PBRM1 (100347818): protein polybromo-1 [K11757]
- AXIN1 (100348127): axin 1 [K02157]
- CDKN1A (100348489): cyclin dependent kinase inhibitor 1A [K06625]
- MAPK3 (100348561): mitogen-activated protein kinase 3 [K04371; EC 2.7.11.24]
- 100348581: casein kinase I-like [K08957; EC 2.7.11.1]
- PIK3CD (100348663): phosphatidylinositol-4,5-bisphosphate 3-kinase catalytic subunit delta [K00922; EC 2.7.1.153]
- GSK3B (100348842): glycogen synthase kinase 3 beta [K03083; EC 2.7.11.26]
- WNT6 (100348986): Wnt family member 6 [K00445]
- GSTO1 (100349021): glutathione S-transferase omega 1 [K00799; EC 2.5.1.18]
- DPF1 (100349069): zinc finger protein neuro-d4/cer-d4 [K22198]
- WNT5B (100349579): Wnt family member 5B [K00444]
- WNT2B (100349847): Wnt family member 2B [K00182]
- PLCG1 (100349958): phospholipase [K01116; EC 3.1.4.11]
- SMARCD2 (100350037): SWI/SNF-related matrix-associated actin-dependent regulator of chromatin subfamily D [K11650]
- FZD2 (100350521): frizzled class receptor 2 [K02235]
- SHC4 (100350676): SHC adaptor protein 4 [K17449]
- SMARCB1 (100350883): SWI/SNF related, matrix associated, actin dependent regulator of chromatin, subfamily b, member 1 [K11648]
- WNT10B (100351316): Wnt family member 10B [K01357]
- BRAF (100351964): B-Raf proto-oncogene, serine/threonine kinase [K04365; EC 2.7.11.1]
- LRP6 (100352000): LDL receptor related protein 6 [K03068]
- POLK (100352218): DNA polymerase kappa [K03511; EC 2.7.7.7]
- WNT9A (100352227): Wnt family member 9A [K01064]
- 100352301: transforming growth factor beta-1 [K13375]
- DDB2 (100352386): damage specific DNA binding protein 2 [K10140]
- 100352479: casein kinase I [K08957; EC 2.7.11.1]
- LEF1 (100352691): lymphoid enhancer binding factor 1 [K04492]
- WNT10A (100352839): Wnt family member 10A [K01357]
- FZD5 (100352919): frizzled class receptor 5 [K02375]
- NFE2L2 (100353014): nuclear factor, erythroid 2 like 2 [K05638]
- WNT16 (100353090): Wnt family member 16 [K01558]
- E2F3 (100353173): transcription factor E2F3 isoform X1 [K06620]
- 100353174: glutathione S-transferase 3 [K00799; EC 2.5.1.18]
- GADD45A (100353284): growth arrest and DNA damage inducible alpha [K04402]
- 100353428: glutathione S-transferase Yc [K00799; EC 2.5.1.18]
- WNT9B (100353559): Wnt family member 9B [K01064]
- 100353681: glutathione S-transferase alpha I [K00799; EC 2.5.1.18]
- AKT3 (100353706): AKT serine/threonine kinase 3 [K04456; EC 2.7.11.1]
- GADD45G (100353742): growth arrest and DNA damage inducible gamma [K04402]
- 100353758: SWI/SNF-related matrix-associated actin-dependent regulator of chromatin subfamily E member 1 [K11651]
- SMARCC1 (100353776): SWI/SNF-related matrix-associated actin-dependent regulator of chromatin subfamily C [K11649]
- 100353927: glutathione S-transferase alpha I [K00799; EC 2.5.1.18]
- APC (100353976): APC, WNT signaling pathway regulator [K02085]
- SHC3 (100353992): SHC adaptor protein 3 [K17448]
- WNT1 (100354018): Wnt family member 1 [K03209]
- ARID1B (100354040): AT-rich interactive domain-containing protein 1B isoform X1 [K11653]
- 100354186: glutathione S-transferase Yc [K00799; EC 2.5.1.18]
- TXNRD2 (100354391): thioredoxin reductase 2 [K22182; EC 1.8.1.9]
- 100354436: glutathione S-transferase A4 [K00799; EC 2.5.1.18]
- WNT3A (100354583): Wnt family member 3A [K00312]
- BAX (100355675): BCL2 associated X, apoptosis regulator [K02159]
- WNT7A (100355697): Wnt family member 7A [K00572]
- GSTM3 (100356052): glutathione S-transferase mu 3 [K00799; EC 2.5.1.18]
- MTOR (100356164): mechanistic target of rapamycin [K07203; EC 2.7.11.1]
- TXNRD1 (100356179): thioredoxin reductase 1 [K22182; EC 1.8.1.9]
- 100356196: casein kinase I-like [K08957; EC 2.7.11.1]
- FZD1 (100356368): frizzled class receptor 1 [K02432]
- SOS1 (100356615): SOS Ras/Rac guanine nucleotide exchange factor 1 [K03099]
- E2F1 (100356957): transcription factor E2F1 [K17454]
- ACTL6B (100357059): actin-like protein 6B [K11652]
- BRD7 (100357102): bromodomain-containing protein 7 [K11723]
- 100357148: glutathione S-transferase Yb-3 [K00799; EC 2.5.1.18]
- RB1 (100357431): retinoblastoma-associated protein isoform X1 [K06618]
- PIK3R1 (100357841): phosphoinositide-3-kinase regulatory subunit 1 [K02649]
- 100357917: glutathione S-transferase Mu 1 [K00799; EC 2.5.1.18]
- WNT8B (100357933): Wnt family member 8B [K00714]
- GSTM4 (100358177): glutathione S-transferase Mu 1 [K00799; EC 2.5.1.18]
- TXNRD3 (100358257): thioredoxin reductase 3 [K22182; EC 1.8.1.9]
- DVL3 (100358367): dishevelled segment polarity protein 3 [K02353]
- TCF7L2 (100358378): transcription factor 7 like 2 [K04491]
- BAD (100358587): BCL2 associated agonist of cell death [K02158]
- ARID2 (100358681): AT-rich interactive domain-containing protein 2 [K11765]
- PTEN (100358716): phosphatase and tensin homolog [K01110; EC 3.1.3.16, 3.1.3.48, 3.1.3.67]
- TGFB3 (100358982): transforming growth factor beta 3 [K13377]
- SMAD2 (100359137): SMAD family member 2 [K04500]
- 103345448: transforming growth factor beta-1 [K13375]
- 103346018: adenomatous polyposis coli protein 2 [K02085]
- FZD7 (103348917): frizzled class receptor 7 [K02432]
- MGST2 (103350707): microsomal glutathione S-transferase 2 [K00799; EC 2.5.1.18]
- FRAT1 (103351400): frequently rearranged in advanced T-cell lymphomas 1 [K03069]
- FZD8 (103352372): frizzled class receptor 8 [K02375]
- 108176675: LOW QUALITY PROTEIN: thioredoxin reductase 1, cytoplasmic [K22182; EC 1.8.1.9]
- FRAT2 (108178409): frequently rearranged in advanced T-cell lymphomas 2 [K03096]
- RPS6KB2 (127484730): ribosomal protein S6 kinase beta-2 isoform X1 [K04688; EC 2.7.11.1]
- APC2 (127485674): adenomatosis polyposis coli protein [K02085]
- AKT1 (127486116): RAC-alpha serine/threonine-protein kinase isoform X1 [K04456; EC 2.7.11.1]
- HRAS (127486605): GTPase HRas isoform X1 [K02833]
- PHF10 (127488791): BRG1-associated factor 45A [K22197]
- 127489175: LOW QUALITY PROTEIN: transcription factor E2F1-like [K17454]
- 127489236: GTPase KRas-like [K07827]
- DVL1 (127489271): segment polarity protein dishevelled [K02353]
- 127489461: LOW QUALITY PROTEIN: dual specificity mitogen-activated protein kinase kinase 1-like [K04368; EC 2.7.12.2]
- 127490035: glutathione S-transferase Yc-like isoform X1 [K00799; EC 2.5.1.18]
- SMARCC2 (127491145): SWI/SNF-related matrix-associated actin-dependent regulator of chromatin subfamily C [K11649]

## Compounds on the reference map, across all species
Hydrogen peroxide; DNA; Calcium cation; Diacylglycerol; Nitric oxide; Superoxide; D-myo-Inositol 1,4,5-trisphosphate; Acrolein; Phosphatidylinositol-3,4,5-trisphosphate; Vinyl chloride; Aflatoxin B1; Hydroxyl radical; Hydroperoxyl radical; 4-Hydroxynonenal

## Diseases
- Hepatocellular carcinoma (H00048)

## Related pathways
- MAPK signaling pathway; Calcium signaling pathway; Cell cycle; p53 signaling pathway; PI3K-Akt signaling pathway; Wnt signaling pathway; TGF-beta signaling pathway; Non-alcoholic fatty liver disease; Alcoholic liver disease; Hepatitis C; Hepatitis B

## References
- Whittaker S et al. The role of signaling pathways in the development and treatment of hepatocellular carcinoma. Oncogene 29:4989-5005 (2010) doi:10.1038/onc.2010.236
- Zucman-Rossi J et al. Genetic Landscape and Biomarkers of Hepatocellular Carcinoma. Gastroenterology 149:1226-1239.e4 (2015) doi:10.1053/j.gastro.2015.05.061
- Villanueva A et al. Genomics and signaling pathways in hepatocellular carcinoma. Semin Liver Dis 27:55-76 (2007) doi:10.1055/s-2006-960171
- Breuhahn K et al. Dysregulation of growth factor signaling in human hepatocellular carcinoma. Oncogene 25:3787-800 (2006) doi:10.1038/sj.onc.1209556
- Minguez B et al. Pathogenesis of hepatocellular carcinoma and molecular therapies. Curr Opin Gastroenterol 25:186-94 (2009) doi:10.1097/MOG.0b013e32832962a1
- Kudo M. Signaling pathway and molecular-targeted therapy for hepatocellular carcinoma. Dig Dis 29:289-302 (2011) doi:10.1159/000327562
- Nault JC and Zucman-Rossi J. Genetics of hepatocellular carcinoma: the next generation. J Hepatol 60:224-6 (2014) doi:10.1016/j.jhep.2013.08.019
- Rocken C and Carl-McGrath S. Pathology and pathogenesis of hepatocellular carcinoma. Dig Dis 19:269-78 (2001) doi:10.1159/000050693
- Cornella H et al. Molecular pathogenesis of hepatocellular carcinoma. Alcohol Clin Exp Res 35:821-5 (2011) doi:10.1111/j.1530-0277.2010.01406.x
- Niu ZS et al. Genetic alterations in hepatocellular carcinoma: An update. World J Gastroenterol 22:9069-9095 (2016) doi:10.3748/wjg.v22.i41.9069
- Tannapfel A and Wittekind C. Genes involved in hepatocellular carcinoma: deregulation in cell cycling and apoptosis. Virchows Arch 440:345-52 (2002) doi:10.1007/s00428-002-0617-x
- Shiraha H et al. Human hepatocyte carcinogenesis (review). Int J Oncol 42:1133-8 (2013) doi:10.3892/ijo.2013.1829
- Nault JC et al. High frequency of telomerase reverse-transcriptase promoter somatic mutations in hepatocellular carcinoma and preneoplastic lesions. Nat Commun 4:2218 (2013) doi:10.1038/ncomms3218
- Guichard C et al. Integrated analysis of somatic mutations and focal copy-number changes identifies key genes and pathways in hepatocellular carcinoma. Nat Genet 44:694-8 (2012) doi:10.1038/ng.2256
- Praslicka BJ et al. The complex role of NRF2 in cancer: a genomic view Curr Opin Toxicol 1:37-45 (2016) doi:10.1016/j.cotox.2016.09.003
- Kansanen E et al. The Keap1-Nrf2 pathway: Mechanisms of activation and dysregulation in cancer. Redox Biol 1:45-9 (2013) doi:10.1016/j.redox.2012.10.001
- Taguchi K et al. Molecular mechanisms of the Keap1-Nrf2 pathway in stress response and cancer evolution. Genes Cells 16:123-40 (2011) doi:10.1111/j.1365-2443.2010.01473.x
- Klaunig JE et al. Oxidative stress and oxidative damage in carcinogenesis. Toxicol Pathol 38:96-109 (2010) doi:10.1177/0192623309356453
- Krupp G et al. Telomerase, immortality and cancer. Biotechnol Annu Rev 6:103-40 (2000) doi:10.1016/S1387-2656(00)06020-8
- Jafri MA et al. Roles of telomeres and telomerase in cancer, and advances in telomerase-targeted therapies. Genome Med 8:69 (2016) doi:10.1186/s13073-016-0324-x
- Shay JW. Role of Telomeres and Telomerase in Aging and Cancer. Cancer Discov 6:584-93 (2016) doi:10.1158/2159-8290.CD-16-0062
- Granito A et al. c-MET receptor tyrosine kinase as a molecular target in advanced hepatocellular carcinoma. J Hepatocell Carcinoma 2:29-38 (2015) doi:10.2147/JHC.S77038
- Vita M and Henriksson M. The Myc oncoprotein as a therapeutic target for human cancer. Semin Cancer Biol 16:318-30 (2006) doi:10.1016/j.semcancer.2006.07.015
- Qu A et al. Role of Myc in hepatocellular proliferation and hepatocarcinogenesis. J Hepatol 60:331-8 (2014) doi:10.1016/j.jhep.2013.09.024
